Myo-inositol biosynthesis in Monascus purpureus

Class: Polyol metabolism. Proteins placed by automatic annotation (unreviewed entries).

Sub-pathway: myo-inositol from D-glucose 6-phosphate
Step 1 of 2: inositol-3-phosphate synthase (EC 5.5.1.4). Genes: INO1 (MPDQ_005453, A0A507QW86)
  D-glucose 6-phosphate = 1D-myo-inositol 3-phosphate [RHEA:10716]
Step 2 of 2: inositol-phosphate phosphatase (EC 3.1.3.25). Genes: MPDQ_003786 (A0A507QI63)
  a myo-inositol phosphate + H2O = myo-inositol + phosphate [RHEA:24056]
